Phenylalanine metabolism in Bifidobacterium pseudolongum subsp Pseudolongum DSM 20099
Subsystem of AGORA2 Bifidobacterium pseudolongum subsp Pseudolongum DSM 20099, a genome-scale metabolic model of Bifidobacterium pseudolongum subsp Pseudolongum DSM 20099, version 2.01. It holds 11 reactions and 11 genes.

1. 3-deoxy-D-arabino-heptulosonate 7-phosphate synthetase (DDPA), EC 4.1.2.15
   D-Erythrose 4-phosphate + Water + Phosphoenolpyruvate -> 2-Dehydro-3-deoxy-D-arabino-heptonate 7-phosphate + hydrogenphosphate  (cytosol)
   Genes: (g.239965.CDS.572 or g.239965.CDS.1258) and unknown genes

2. 3-dehydroquinate synthase (DHQS), EC 4.2.3.4
   2-Dehydro-3-deoxy-D-arabino-heptonate 7-phosphate -> 3-Dehydroquinate + hydrogenphosphate  (cytosol)
   Genes: g.239965.CDS.615

3. 3-dehydroquinate dehydratase, irreversible (DHQTi), EC 4.2.1.10
   3-Dehydroquinate -> 3-Dehydroshikimate + Water  (cytosol)
   Genes: g.239965.CDS.711

4. shikimate dehydrogenase (SHK3Dr), EC 1.1.1.25
   3-Dehydroshikimate + proton + Nicotinamide adenine dinucleotide phosphate - reduced <-> Nicotinamide adenine dinucleotide phosphate + Shikimate  (cytosol)
   Genes: g.239965.CDS.403

5. shikimate kinase (SHKK), EC 2.7.1.71
   ATP + Shikimate -> ADP + proton + Shikimate 5-phosphate  (cytosol)
   Genes: g.239965.CDS.615

6. 3-phosphoshikimate 1-carboxyvinyltransferase (PSCVT), EC 2.5.1.19
   Phosphoenolpyruvate + Shikimate 5-phosphate <-> 5-O-(1-Carboxyvinyl)-3-phosphoshikimate + hydrogenphosphate  (cytosol)
   Genes: g.239965.CDS.552

7. chorismate synthase (CHORS), EC 4.2.3.5
   5-O-(1-Carboxyvinyl)-3-phosphoshikimate -> chorismate + hydrogenphosphate  (cytosol)
   Genes: g.239965.CDS.847

8. L-arogenate:2-oxoglutarate aminotransferase (LARGNAT), EC 2.6.1.57
   L-Arogenate + Oxaloacetate <-> L-aspartate + Prephenate  (cytosol)
   Genes: g.239965.CDS.1021

9. prephenate dehydratase (PPNDH), EC 4.2.1.51
   proton + Prephenate -> Carbon dioxide + Water + keto-phenylpyruvate  (cytosol)
   Genes: g.239965.CDS.479

10. Phenylalanine Transaminase (PHETA1), EC 2.6.1.1, 2.6.1.42, 2.6.1.5, 2.6.1.57, 2.6.1.58, 2.6.1.9
   2-Oxoglutarate + L-phenylalanine <-> L-glutamate + keto-phenylpyruvate  (cytosol)
   Genes: g.239965.CDS.1021 or (unknown gene and g.239965.CDS.472)

11. L-Phenylalanine Carboxy-Lyase (PHYCBOXL), EC 4.1.1.28, 4.1.1.53
   proton + L-phenylalanine -> Carbon dioxide + 2-phenylethanamine  (cytosol)
   Genes: g.239965.CDS.1027

Genes: g.239965.CDS.847, g.239965.CDS.572, g.239965.CDS.1258, g.239965.CDS.615, g.239965.CDS.711, g.239965.CDS.1021, g.239965.CDS.472, g.239965.CDS.1027, g.239965.CDS.479, g.239965.CDS.552, g.239965.CDS.403